Pathway: Apoptosis - fly - Coccinella septempunctata (seven-spotted ladybird)
KEGG pathway cset04214
Organism: Coccinella septempunctata (seven-spotted ladybird) (Eukaryotes > Animals > Insects > Coleoptera)
Projected from a reference pathway through KEGG orthologs, so not all of it need apply to this organism.
Class: Cellular Processes > Cell growth and death

Apoptosis, or programmed cell death, is a critical factor in homeostasis in all multicellular organisms, playing a crucial role in removing excess unwanted cells without stimulation of an immune response. Caspases are the central components of the apoptotic response. In Drosophila, Dark promotes activation of the initiator caspase Dronc. Drosophila inhibitor of apoptosis protein 1 (DIAP1) inhibits Dronc and the effector caspases Drice and Dcp-1. RHG family proteins such as Rpr, Hid, Grim, Sickle, and Jafrac-2 promote cell death, in part by disrupting DIAP1's ability to inhibit caspase activity. Proapoptotic proteins such as caspases and RHG proteins are regulated through multiple pathways. The Drosophila steroid hormone ecdysone mediates cell death by controling the up-regulation of a number of proapoptotic genes. Cytotoxic stress such as DNA damage can activate P53, which in turn induces the expression of RHG genes. Eiger can initiate cell death through an IAP-sensitive cell death pathway via JNK signaling. Hid, a member of the RHG family, is negatively regulated by the epidermal growth factor (EGF) receptor-dependent survival signaling and positively regulated by the tumor suppressors Hippo, Salvador, and Warts.

[Interactions and regulation (reference wiring, genes placed by orthology)]
EcR induces expression of Eip74EF, br and Eip93F.
Eip93F induces expression of 123321310 [APAF1] and 123313484 [CASP7] group (123313484 [CASP7], 123322388 [CASP7], 123309282 [CASP7], 123318717 [CASP7]).
br induces expression of 123313484 [CASP7] group.
Eip74EF induces expression of 123313484 [CASP7] group.
PEK activates crc.
123312727 [CASP8] activates 123313484 [CASP7] group.
123313484 [CASP7] group inhibits uncNacbeta, 123320084 [LMNB], eIF5 and Parp1.
Egfr activates Ras85D.
Traf4 activates Ask1.
Ask1 indirectly activates bsk.
bsk activates Jra and kay by phosphorylation.
kay induces expression of 123321587 [DUSP10].
123321587 [DUSP10] inhibits bsk.
Jra induces expression of 123321587 [DUSP10].
tefu activates 123315153 [TP63].
123316751 [ATR] activates 123315153 [TP63].
egr activates wgn.
wgn activates Traf6.
Traf6 activates Tak1.
Tak1 activates 123318809 [MAP2K7] by phosphorylation.
123318809 [MAP2K7] activates bsk by phosphorylation.

[Genes]
EcR (123314189): ecdysone receptor isoform X1 [K14034]
Eip74EF (123315515): ecdysone-induced protein 74EF isoform X1 [K09428]
br (123316552): broad-complex core protein isoforms 1/2/3/4/5-like isoform X1 [K02174]
Eip93F (123314513): mushroom body large-type Kenyon cell-specific protein 1 isoform X1 [K20015]
123313484: caspase-6-like [K04397; EC 3.4.22.60]
123322388: caspase-3-like [K04397; EC 3.4.22.60]
123309282: caspase-1-like [K04397; EC 3.4.22.60]
123318717: uncharacterized protein LOC123318717 isoform X1 [K04397; EC 3.4.22.60]
123321310: uncharacterized protein LOC123321310 [K02084]
Drp1 (123310937): dynamin-1-like protein isoform X1 [K17065; EC 3.6.5.5]
Marf (123314555): transmembrane GTPase Marf [K06030; EC 3.6.5.-]
123315563: cytochrome c-like [K08738]
123317349: cytochrome c [K08738]
123313663: translocator protein [K05770]
AIF (123309124): apoptosis-inducing factor 1, mitochondrial [K04727; EC 1.-.-.-]
Miro (123314501): mitochondrial Rho GTPase isoform X1 [K07870; EC 3.6.5.-]
Bruce (123308355): baculoviral IAP repeat-containing protein 6 [K10586; EC 2.3.2.23]
PEK (123322264): eukaryotic translation initiation factor 2-alpha kinase [K08860; EC 2.7.11.1]
crc (123320993): activating transcription factor of chaperone [K04374]
123321414: serine protease HTRA2, mitochondrial-like [K08669; EC 3.4.21.108]
123322973: serine protease HTRA2, mitochondrial-like [K08669; EC 3.4.21.108]
123312727: caspase-8 [K04398; EC 3.4.22.61]
123313244: caspase-1-like [K20008; EC 3.4.22.-]
123315578: caspase-1-like [K20008; EC 3.4.22.-]
uncNacbeta (123313664): transcription factor BTF3 homolog 4 [K01527]
eIF5 (123309342): eukaryotic translation initiation factor 5 [K03262]
123320084: lamin Dm0-like isoform X1 [K07611]
Parp1 (123317841): poly [ADP-ribose] polymerase [K24070; EC 2.4.2.30]
Egfr (123318168): epidermal growth factor receptor isoform X1 [K04361; EC 2.7.10.1]
Ras85D (123316138): ras-like protein 1 [K07827]
rl (123314242): mitogen-activated protein kinase 1 isoform X1 [K04371; EC 2.7.11.24]
hpo (123321339): serine/threonine-protein kinase 3 isoform X1 [K04412]
sav (123308318): protein salvador homolog 1 [K16686]
wts (123314767): serine/threonine-protein kinase Warts [K08791; EC 2.7.11.1]
Traf4 (123313839): TNF receptor-associated factor 4 isoform X1 [K09848]
Ask1 (123316111): mitogen-activated protein kinase kinase kinase 15 isoform X1 [K04426; EC 2.7.11.25]
egr (123322048): uncharacterized protein LOC123322048 [K16678]
wgn (123309866): tumor necrosis factor receptor superfamily member wengen isoform X1 [K16679]
Traf6 (123309084): TNF receptor-associated factor 6 [K03175; EC 2.3.2.27]
Tak1 (123317335): mitogen-activated protein kinase kinase kinase 7 [K04427; EC 2.7.11.25]
123318809: dual specificity mitogen-activated protein kinase kinase 7-like isoform X1 [K04431; EC 2.7.12.2]
bsk (123316810): stress-activated protein kinase JNK isoform X1 [K04440; EC 2.7.11.24]
Jra (123316336): transcription factor AP-1 [K04448]
kay (123306453): transcription factor kayak isoform X1 [K09031]
123321587: dual specificity protein phosphatase 10-like [K20216; EC 3.1.3.16, 3.1.3.48]
tefu (123314851): serine-protein kinase ATM isoform X1 [K04728; EC 2.7.11.1]
123316751: serine/threonine-protein kinase atr [K06640; EC 2.7.11.1]
123315153: cellular tumor antigen p53 [K10149]
